Organism: Marinomonas polaris DSM 16579. Proteins placed by automatic annotation (unreviewed entries).

Member: acetyl-CoA C-acyltransferase (EC 2.3.1.16). Genes: fadA (SAMN02745753_00238, A0A1M4T9I3)
  an acyl-CoA + acetyl-CoA = a 3-oxoacyl-CoA + CoA [RHEA:21564]
Member: 3-hydroxyacyl-CoA dehydrogenase (EC 1.1.1.35). Genes: SAMN02745753_00237 (A0A1M4T8Y8)
  a (3S)-3-hydroxyacyl-CoA + NAD(+) = a 3-oxoacyl-CoA + NADH + H(+) [RHEA:22432]
Other members. Genes: SAMN02745753_00546 (A0A1M4V2T2)

Pathway: fatty acid beta-oxidation (lipid metabolism) in Marinomonas polaris DSM 16579.
